Organism: Physcomitrium patens
Source: MapMan bin assignment (MapMan store resource 542)

Genes assigned to this bin (3):
- pp3c20_17800v3.1
- pp3c6_28760v3.1
- pp3c8_6000v3.1

MapMan bin: Carbohydrate metabolism > starch metabolism > degradation > hydrolysis and phosphorolysis > plastidial glucanotransferase (DPE1)
Identifier: 3.2.3.3.3
Parent bin: Carbohydrate metabolism > starch metabolism > degradation > hydrolysis and phosphorolysis
